Pathway: Ubiquinone and other terpenoid-quinone biosynthesis - Enterococcus devriesei
KEGG pathway ede00130
Organism: Enterococcus devriesei (Prokaryotes > Bacteria > Bacilli > Enterococcus)
Derived from the reference map by orthology, which does not show that the pathway is active here.
Only part of this genome's gene assignments is listed here.
Class: Metabolism > Metabolism of cofactors and vitamins

Reactions:
1,4-Dihydroxy-2-naphthoate + all-trans-Polyprenyl diphosphate => Demethylmenaquinol. all-trans-Polyprenyl diphosphate + 1,4-Dihydroxy-2-naphthoate <=> Demethylmenaquinol + Diphosphate + CO2 (R10757, EC 2.5.1.74). Catalysed by 1,4-dihydroxy-2-naphthoate polyprenyltransferase: AAEO79_01955, AAEO79_06310.
